Organism: Chromobacterium violaceum ATCC 12472. Proteins placed by automatic annotation (unreviewed entries).

Member: pyruvate, water dikinase (EC 2.7.9.2). Genes: ppsA (CV_3709, Q7NRS1)
  pyruvate + ATP + H2O = phosphoenolpyruvate + AMP + phosphate + 2 H(+) [RHEA:11364]

Pathway: gluconeogenesis (carbohydrate biosynthesis) in Chromobacterium violaceum ATCC 12472.
